Organism: Saccharomonospora azurea NA-128. Proteins placed by automatic annotation (unreviewed entries).

Sub-pathway: N(2)-acetyl-L-ornithine from L-glutamate
Step 1 of 4: amino-acid N-acetyltransferase (EC 2.3.1.1); glutamate N-acetyltransferase (EC 2.3.1.35). Genes: argJ (SacazDRAFT_01279, H8G5H6)
  L-glutamate + acetyl-CoA = N-acetyl-L-glutamate + CoA + H(+) [RHEA:24292]
  N(2)-acetyl-L-ornithine + L-glutamate = N-acetyl-L-glutamate + L-ornithine [RHEA:15349]
Step 2 of 4: acetylglutamate kinase (EC 2.7.2.8). Genes: argB (SacazDRAFT_01278, H8G5H5)
  N-acetyl-L-glutamate + ATP = N-acetyl-L-glutamyl 5-phosphate + ADP [RHEA:14629]
Step 3 of 4: N-acetyl-gamma-glutamyl-phosphate reductase (EC 1.2.1.38). Genes: argC (SacazDRAFT_01280, H8G5H7)
  N-acetyl-L-glutamate 5-semialdehyde + phosphate + NADP(+) = N-acetyl-L-glutamyl 5-phosphate + NADPH + H(+) [RHEA:21588]
Step 4 of 4: acetylornithine transaminase (EC 2.6.1.11). Genes: argD (SacazDRAFT_01277, H8G5H4)
  N(2)-acetyl-L-ornithine + 2-oxoglutarate = N-acetyl-L-glutamate 5-semialdehyde + L-glutamate [RHEA:18049]

Sub-pathway: carbamoyl phosphate from bicarbonate
Step 1 of 1: carbamoyl-phosphate synthase (glutamine-hydrolyzing) (EC 6.3.5.5). Genes: carA (SacazDRAFT_00037, H8G3E7)
  hydrogencarbonate + L-glutamine + 2 ATP + H2O = carbamoyl phosphate + L-glutamate + 2 ADP + phosphate + 2 H(+) [RHEA:18633]
  L-glutamine + H2O = L-glutamate + NH4(+) [RHEA:15889]
Step 1 of 1: carbamoyl-phosphate synthase (glutamine-hydrolyzing) (EC 6.3.5.5); carbamoyl-phosphate synthase (ammonia) (EC 6.3.4.16). Genes: carB (SacazDRAFT_00038, H8G3E8)
  hydrogencarbonate + L-glutamine + 2 ATP + H2O = carbamoyl phosphate + L-glutamate + 2 ADP + phosphate + 2 H(+) [RHEA:18633]
  hydrogencarbonate + NH4(+) + 2 ATP = carbamoyl phosphate + 2 ADP + phosphate + 2 H(+) [RHEA:18029]

Sub-pathway: L-arginine from L-ornithine and carbamoyl phosphate
Step 2 of 3: argininosuccinate synthase (EC 6.3.4.5). Genes: argG (SacazDRAFT_01274, H8G5H1)
  L-citrulline + L-aspartate + ATP = 2-(N(omega)-L-arginino)succinate + AMP + diphosphate + H(+) [RHEA:10932]
Step 3 of 3: argininosuccinate lyase (EC 4.3.2.1). Genes: argH (SacazDRAFT_01273, H8G5H0)
  2-(N(omega)-L-arginino)succinate = fumarate + L-arginine [RHEA:24020]

Not placed at a step:
Other members. Genes: argR (SacazDRAFT_01275, H8G5H2), SacazDRAFT_00308 (H8G720)

Pathway: L-arginine biosynthesis (amino-acid biosynthesis) in Saccharomonospora azurea NA-128.
